# Selenocompound metabolism - Thermodesulfobium narugense
KEGG pathway tnr00450
Organism: Thermodesulfobium narugense (Prokaryotes > Bacteria > Thermodesulfobiota > Thermodesulfobium)
The steps and any description are KEGG's general ones. This genome's genes are matched to them by orthology.
Only part of this genome's gene assignments is listed here.
Class: Metabolism > Metabolism of other amino acids

Reactions
* Hydrogen selenide => Selenophosphoric acid. ATP + Hydrogen selenide + H2O <=> AMP + Selenophosphoric acid + Orthophosphate (R03595, EC 2.7.9.3). Catalysed by selenide, water dikinase: Thena_1554.
* L-Seryl-tRNA(Sec) + Selenophosphoric acid => L-Selenocysteinyl-tRNA(Sec). L-Seryl-tRNA(Sec) + Selenophosphoric acid <=> L-Selenocysteinyl-tRNA(Sec) + Orthophosphate (R08219, EC 2.9.1.1). Catalysed by L-seryl-tRNA(Ser) seleniumtransferase: Thena_1119.
* Selenate => Adenylyl selenate. ATP + Selenate <=> Diphosphate + Adenylyl selenate (R04929, EC 2.7.7.4). Catalysed by sulfate adenylyltransferase: Thena_1601.
* Selenohomocysteine => L-Selenomethionine. Selenohomocysteine + 5-Methyltetrahydropteroyltri-L-glutamate <=> L-Selenomethionine + Tetrahydropteroyltri-L-glutamate (R09365, EC 2.1.1.14). Catalysed by 5-methyltetrahydropteroyltriglutamate--homocysteine methyltransferase: Thena_1374.
* L-Selenomethionine => Selenomethionyl-tRNA(Met). ATP + L-Selenomethionine + tRNA(Met) <=> AMP + Diphosphate + Selenomethionyl-tRNA(Met) (R04773, EC 6.1.1.10). Catalysed by methionyl-tRNA synthetase: Thena_0220.
* Selenite => Hydrogen selenide. Hydrogen selenide + 3 NADP+ + 3 H2O <=> Selenite + 3 NADPH + 5 H+ (R03596, EC 1.8.1.9). Catalysed by thioredoxin reductase (NADPH): Thena_0470, Thena_0898.
* Methylselenic acid => Methaneselenol. 2 NADPH + 2 H+ + Methylselenic acid <=> 2 NADP+ + 2 H2O + Methaneselenol (R09372, EC 1.8.1.9). Catalysed by thioredoxin reductase (NADPH): Thena_0470, Thena_0898.
